# Chromatin organisation > chromatin structure > DNA wrapping > histone (H4)

Organism: Lolium perenne
Source: MapMan bin assignment (PLAZA 5.0)

Genes assigned to this bin (12):
V3.Lp_chr1_0G14944, V3.Lp_chr2_0G19860, V3.Lp_chr3_0G18592, V3.Lp_chr3_0G18894, V3.Lp_chr4_0G27852, V3.Lp_chr5_0G18260, V3.Lp_chr6_0G13684, V3.Lp_chr6_0G3226, V3.Lp_chr6_0G3228, V3.Lp_chr6_0G6136, V3.Lp_chr6_0G6212, V3.Lp_chr6_0G6218

Identifier: 12.1.1.4
Parent bin: Chromatin organisation > chromatin structure > DNA wrapping
